Organism: Rattus norvegicus (translated from human by orthology)
Evidence: text mining, prediction, high-throughput screens or automatic expansion of pathway diagrams; not curated as such by hand

Text-mined or predicted regulation:
1. Hnf4a induces transcription of [this gene product] [ENCODE-proximal, ExTRI, PAZAR, DoRothEA confidence D; PMID 19252740, 9461615, 9651383]
2. Nr1h3 induces transcription of [this gene product] [ExTRI; PMID 12454263, 15949682]
3. Nr1h4 induces transcription of [this gene product] [ExTRI; PMID 11579204, 12454263]
4. D3ZGG0 induces transcription of [this gene product] [GEREDB; PMID 9651383]
5. Pitx2 (Pituitary homeobox 2) induces transcription of [this gene product] [ExTRI; PMID 9651383]
6. Rxra induces transcription of [this gene product] [GEREDB; PMID 9651383]
7. Transcription factors without a cited paper, each regulates transcription of [this gene product]: Brf2 [ReMap, DoRothEA confidence D]; E2f6, Ep300, Fos, Gtf2b, Irf1, Max, Nfya, Nfyb, Tal1, Usf2 [ENCODE-distal]; Egr1 [ENCODE-distal, PAZAR, DoRothEA confidence D]
8. Transcription factors without a cited paper, each represses transcription of [this gene product]: Nr2f6 [TFactS, TRRD, DoRothEA confidence D]

Target: Apoc2
Identifier: G3V8D4
Protein name: Apolipoprotein C-II